4 hydroxyphenylacetate catabolism in Bifidobacterium lemurum DSM 28807
Subsystem of EMBL GEMs Bifidobacterium lemurum DSM 28807, a genome-scale metabolic model of Bifidobacterium lemurum DSM 28807. It holds 6 reactions and 4 genes.
The model file names no subsystems; reactions are grouped by the subsystem or pathway that their identifiers have in BiGG, VMH, KEGG or MetaCyc, so a group may be only a fragment of its pathway.

- H+ + Nicotinamide adenine dinucleotide - reduced + O2 + 4-Hydroxyphenylacetate -> H2O + Nicotinamide adenine dinucleotide + 3-4-Dihydroxyphenylacetate in the cytosol. 4 hydroxyphenylacetate 3 monooxygenase nadh (EC 1.14.14.9), encoded by WP_072726831.1.
- O2 + 3-4-Dihydroxyphenylacetate -> H+ + 2-Hydroxy-5-carboxymethylmuconate-Semialdehyde in the cytosol. 3 4 dihydroxyphenylacetate 2 3 dioxygenase (EC 1.13.11.15), no gene assigned.
- H2O + Nicotinamide adenine dinucleotide + 2-Hydroxy-5-carboxymethylmuconate-Semialdehyde -> 2 H+ + Nicotinamide adenine dinucleotide - reduced + 5-Carboxymethyl-2-hydroxymuconate in the cytosol. 4 carboxy 2 hydroxymuconate 6 semialdehyde dehydrogenase (EC 1.2.1.60), no gene assigned.
- H+ + 5-Carboxy-2-oxohept-3-enedioate -> CO2 + 2-Hydroxyhepta-2-4-dienedioate in the cytosol. 5 carboxy 2 oxohept 3 enedioate decarboxylation, encoded by WP_072726944.1.
- H2O + 2-Hydroxyhepta-2-4-dienedioate -> 4-Hydroxy-2-ketopimelate in the cytosol. 2hh24dd hydratase, encoded by WP_083570127.1.
- 4-Hydroxy-2-ketopimelate -> Pyruvate + Succinic semialdehyde in the cytosol. 4h2kpi Lyase (EC 4.1.2.52), encoded by WP_072724480.1.

Genes: WP_083570127.1, WP_072724480.1, WP_072726831.1, WP_072726944.1